Glycine biosynthesis in Sphingobacterium cellulitidis

Class: Amino-acid biosynthesis. Proteins placed by automatic annotation (unreviewed entries).

Sub-pathway: glycine from L-serine
Step 1 of 1: glycine hydroxymethyltransferase (EC 2.1.2.1). Genes: glyA (GCM10011516_01590, A0A8H9FVM8)
  (6R)-5,10-methylene-5,6,7,8-tetrahydrofolate + glycine + H2O = (6S)-5,6,7,8-tetrahydrofolate + L-serine [RHEA:15481]
